Responses to stimuli: biotic stimuli and stresses

Organism: Cucumis melo
Source: Plant Reactome R-CML-9612650; GO: response to stimulus (GO:0050896)

Inferred computationally, by protein orthology, from the curated rice pathway; names of forms and residue numbers follow that pathway's proteins.

Contains the pathways:
- Recognition of fungal and bacterial pathogens and immunity response

Genes (sub-pathways included) (12): LOC103490599, LOC103491975, LOC103492165, LOC103492226, LOC103495717, LOC103497157, LOC103497892, LOC103501028, LOC103502082, MELO3C018836.2, MELO3C025912.2, MELO3C027221.2